Staphylococcus aureus K18
=========================

Carbohydrate-active enzymes of this genome, by CAZy family (locus or protein name [GenBank protein]).
Taxonomy ID: 1280
Lineage: cellular organisms; Bacteria; Bacillati; Bacillota; Bacilli; Caryophanales; Staphylococcaceae; Staphylococcus
Glycoside Hydrolases (GH) in 13 proteins; GlycosylTransferases (GT) in 21 proteins; Polysaccharide Lyases (PL) in 1 proteins; Carbohydrate Esterases (CE) in 2 proteins; Carbohydrate-Binding Modules (CBM) in 4 proteins

GH1
  B7474_03675 [AUJ56498.1]
  B7474_11045 [AUJ57806.1]
GH13
  B7474_02020 [AUJ56188.1]
  B7474_02640 [AUJ56305.1]
GH32
  B7474_13320 [AUJ58233.1]
GH73
  B7474_03880 [AUJ56535.1]
  B7474_04865 [AUJ56717.1]
  B7474_10560 [AUJ57716.1]
  B7474_06495 [AUJ58445.1]
  B7474_08675 [AUJ57384.1]
GH170
  B7474_09605 [AUJ58476.1]
GHnc
  B7474_07100 [AUJ57123.1]
  B7474_11815 [AUJ57949.1]
GT2
  B7474_03720 [AUJ56506.1]
  B7474_07065 [AUJ57117.1]
  B7474_04975 [AUJ56739.1]
  B7474_12545 [AUJ58087.1]
  B7474_09315 [AUJ57495.1]
GT4
  B7474_04885 [AUJ56721.1]
  B7474_03975 (fragment) [AUJ56553.1]
  B7474_05625 [AUJ56854.1]
  B7474_01775 [AUJ56143.1]
  B7474_08870 [AUJ57417.1]
  B7474_13910 [AUJ58329.1]
  B7474_08875 [AUJ57418.1]
  B7474_13895 [AUJ58326.1]
GT8
  B7474_04880 [AUJ56720.1]
GT26
  B7474_09295 [AUJ57491.1]
GT28
  B7474_04085 [AUJ56571.1]
GT51
  B7474_01735 [AUJ56135.1]
  B7474_07520 [AUJ57202.1]
  B7474_14085 [AUJ58362.1]
GT119
  B7474_11360 [AUJ57864.1]
  B7474_11745 [AUJ57936.1]
PL8
  B7474_10970 [AUJ57792.1]
CE4
  B7474_04985 [AUJ56741.1]
CE9
  B7474_12560 [AUJ58090.1]
CBM50
  B7474_01900 [AUJ56164.1]
  B7474_10090 [AUJ57628.1]
CBM50+CBM50
  B7474_09445 [AUJ57520.1]
CBM50+CBM50+CBM50
  B7474_02695 [AUJ56315.1]